Fatty acid elongation - Trifolium pratense (red clover)
KEGG pathway tpra00062
Organism: Trifolium pratense (red clover) (Eukaryotes > Plants > Eudicots > Pea family)
Projected from a reference pathway through KEGG orthologs, so not all of it need apply to this organism.
Class: Metabolism > Lipid metabolism

## Reactions
* trans-2,3-Dehydroacyl-CoA => Acyl-CoA. Acyl-CoA + NADP+ <=> trans-2,3-Dehydroacyl-CoA + NADPH + H+ (R07162, EC 1.3.1.38). Catalysed by mitochondrial enoyl-[acyl-carrier protein] reductase / trans-2-enoyl-CoA reductase: 123898828, 123899529.
* trans-Hex-2-enoyl-CoA => Hexanoyl-CoA. trans-Hex-2-enoyl-CoA + NADPH + H+ <=> Hexanoyl-CoA + NADP+ (R06985, EC 1.3.1.38). Catalysed by mitochondrial enoyl-[acyl-carrier protein] reductase / trans-2-enoyl-CoA reductase: 123898828, 123899529.
* trans-Oct-2-enoyl-CoA => Octanoyl-CoA. Octanoyl-CoA + NADP+ <=> trans-Oct-2-enoyl-CoA + NADPH + H+ (R03776, EC 1.3.1.38). Catalysed by mitochondrial enoyl-[acyl-carrier protein] reductase / trans-2-enoyl-CoA reductase: 123898828, 123899529.
* trans-Dec-2-enoyl-CoA => Decanoyl-CoA. Decanoyl-CoA + NADP+ <=> trans-Dec-2-enoyl-CoA + NADPH + H+ (R04753, EC 1.3.1.38). Catalysed by mitochondrial enoyl-[acyl-carrier protein] reductase / trans-2-enoyl-CoA reductase: 123898828, 123899529.
* 2-trans-Dodecenoyl-CoA => Lauroyl-CoA. Lauroyl-CoA + NADP+ <=> 2-trans-Dodecenoyl-CoA + NADPH + H+ (R03856, EC 1.3.1.38). Catalysed by mitochondrial enoyl-[acyl-carrier protein] reductase / trans-2-enoyl-CoA reductase: 123898828, 123899529.
* trans-Tetradec-2-enoyl-CoA => Tetradecanoyl-CoA. Tetradecanoyl-CoA + NADP+ <=> trans-Tetradec-2-enoyl-CoA + NADPH + H+ (R03989, EC 1.3.1.38). Catalysed by mitochondrial enoyl-[acyl-carrier protein] reductase / trans-2-enoyl-CoA reductase: 123898828, 123899529.
* trans-Hexadec-2-enoyl-CoA => Palmitoyl-CoA. Palmitoyl-CoA + NADP+ <=> trans-Hexadec-2-enoyl-CoA + NADPH + H+ (R01278, EC 1.3.1.38). Catalysed by mitochondrial enoyl-[acyl-carrier protein] reductase / trans-2-enoyl-CoA reductase: 123898828, 123899529.
* Palmitoyl-CoA => Hexadecanoic acid. Palmitoyl-CoA + H2O <=> CoA + Hexadecanoic acid (R01274, EC 3.1.2.2, 3.1.2.22). Catalysed by acyl-coenzyme A thioesterase 1/2/4: 123884129, 123889970, 123890176; palmitoyl-protein thioesterase: 123890706, 123911406, 123911409, 123911410.
* Malonyl-CoA + Very-long-chain acyl-CoA => Very-long-chain 3-oxoacyl-CoA. Very-long-chain acyl-CoA + Malonyl-CoA <=> Very-long-chain 3-oxoacyl-CoA + CO2 + CoA (R10825, EC 2.3.1.199). Catalysed by 3-ketoacyl-CoA synthase: 123881492, 123881872, 123884772, 123885101, 123885102, 123885255, 123885300, 123886963, 123887183, 123889536, 123893558, 123897234, 123897978, 123899640, 123900411, 123902704, 123907227, 123908744, 123909098, 123910449, 123910712, 123911693, 123915674, 123915676, 123915703, 123922524, 123923612, 123924203, 123924204.
* Very-long-chain 3-oxoacyl-CoA => Very-long-chain (3R)-3-hydroxyacyl-CoA. Very-long-chain (3R)-3-hydroxyacyl-CoA + NADP+ <=> Very-long-chain 3-oxoacyl-CoA + NADPH + H+ (R10826, EC 1.1.1.330). Catalysed by 17beta-estradiol 17-dehydrogenase / very-long-chain 3-oxoacyl-CoA reductase: 123909045, 123911256, 123917045.
* Very-long-chain (3R)-3-hydroxyacyl-CoA => Very-long-chain trans-2,3-dehydroacyl-CoA. Very-long-chain (3R)-3-hydroxyacyl-CoA <=> Very-long-chain trans-2,3-dehydroacyl-CoA + H2O (R10827, EC 4.2.1.134). Catalysed by very-long-chain (3R)-3-hydroxyacyl-CoA dehydratase: 123920008, 123924499.
* Very-long-chain trans-2,3-dehydroacyl-CoA => Long-chain acyl-CoA. Very-long-chain acyl-CoA + NADP+ <=> Very-long-chain trans-2,3-dehydroacyl-CoA + NADPH + H+ (R10828, EC 1.3.1.93). Catalysed by very-long-chain enoyl-CoA reductase: 123921370, 123921371.
* Long-chain acyl-CoA => Long-chain fatty acid. Long-chain acyl-CoA + H2O <=> Long-chain fatty acid + CoA (R09450, EC 3.1.2.2). Catalysed by acyl-coenzyme A thioesterase 1/2/4: 123884129, 123889970, 123890176.

## Modules complete in this genome
* Fatty acid elongation in endoplasmic reticulum (M00415)
